L-tryptophan degradation via kynurenine pathway in Roseicyclus mahoneyensis

Class: Amino-acid degradation. Proteins placed by automatic annotation (unreviewed entries).

Sub-pathway: L-kynurenine from L-tryptophan
Step 1 of 2: tryptophan 2,3-dioxygenase (EC 1.13.11.11). Genes: kynA (C7455_101338, A0A316GQK6)
  L-tryptophan + O2 = N-formyl-L-kynurenine [RHEA:24536]
